beta-Alanine metabolism - Vibrio metoecus
KEGG pathway vmt00410
Organism: Vibrio metoecus (Prokaryotes > Bacteria > other Gammaproteobacteria > Vibrio)
Derived from the reference map by orthology, which does not show that the pathway is active here.
Class: Metabolism > Metabolism of other amino acids

Reactions:
* Propenoyl-CoA <=> 3-Hydroxypropionyl-CoA. 3-Hydroxypropionyl-CoA <=> Propenoyl-CoA + H2O (R03045, EC 4.2.1.17). Catalysed by 3-hydroxyacyl-CoA dehydrogenase / enoyl-CoA hydratase / 3-hydroxybutyryl-CoA epimerase: fadJ (QYQ96_08805); 3-hydroxyacyl-CoA dehydrogenase / enoyl-CoA hydratase / 3-hydroxybutyryl-CoA epimerase / enoyl-CoA isomerase: fadB (QYQ96_13060).
* beta-Alanine => Pantothenate. ATP + (R)-Pantoate + beta-Alanine <=> AMP + Diphosphate + Pantothenate (R02473, EC 6.3.2.1). Catalysed by pantoate--beta-alanine ligase: panC (QYQ96_10900).
